Pathway: Glycolysis / Gluconeogenesis - Spiroplasma floricola
KEGG pathway sfz00010
Organism: Spiroplasma floricola (Prokaryotes > Bacteria > Mycoplasmatota > Spiroplasma)
Projected from a reference pathway through KEGG orthologs, so not all of it need apply to this organism.
Class: Metabolism > Carbohydrate metabolism

[Glycolysis (Embden-Meyerhof pathway), glucose => pyruvate (module M00001, complete in this genome)]
1. alpha-D-Glucose => alpha-D-Glucose 6-phosphate. ATP + alpha-D-Glucose <=> ADP + alpha-D-Glucose 6-phosphate (R01786, EC 2.7.1.2). Catalysed by glucokinase: glk (SFLOR_v1c07520), glk (SFLOR_v1c04970), glk (SFLOR_v1c04460).
2. alpha-D-Glucose 6-phosphate <=> D-Fructose 6-phosphate (R13199, EC 5.3.1.9). Catalysed by glucose-6-phosphate isomerase: pgi (SFLOR_v1c08500).
3. D-Fructose 6-phosphate => D-Fructose 1,6-bisphosphate. ATP + D-Fructose 6-phosphate <=> ADP + D-Fructose 1,6-bisphosphate (R00756, EC 2.7.1.11). Catalysed by 6-phosphofructokinase 1: pfkA (SFLOR_v1c02370).
4. D-Fructose 1,6-bisphosphate <=> Glycerone phosphate + D-Glyceraldehyde 3-phosphate (R01068, EC 4.1.2.13). Catalysed by fructose-bisphosphate aldolase, class II: fbaA (SFLOR_v1c11020).
5. Glycerone phosphate <=> D-Glyceraldehyde 3-phosphate. D-Glyceraldehyde 3-phosphate <=> Glycerone phosphate (R01015, EC 5.3.1.1). Catalysed by triosephosphate isomerase (TIM): tpiA (SFLOR_v1c01540).
6. D-Glyceraldehyde 3-phosphate <=> 3-Phospho-D-glyceroyl phosphate. D-Glyceraldehyde 3-phosphate + Orthophosphate + NAD+ <=> 3-Phospho-D-glyceroyl phosphate + NADH + H+ (R01061, EC 1.2.1.12). Catalysed by glyceraldehyde 3-phosphate dehydrogenase (phosphorylating): gap (SFLOR_v1c09180).
7. 3-Phospho-D-glyceroyl phosphate <=> 3-Phospho-D-glycerate. ATP + 3-Phospho-D-glycerate <=> ADP + 3-Phospho-D-glyceroyl phosphate (R01512, EC 2.7.2.3). Catalysed by phosphoglycerate kinase: pgk (SFLOR_v1c09160).
8. 3-Phospho-D-glycerate <=> 2-Phospho-D-glycerate. 2-Phospho-D-glycerate <=> 3-Phospho-D-glycerate (R01518, EC 5.4.2.12). Catalysed by 2,3-bisphosphoglycerate-independent phosphoglycerate mutase: gpmI (SFLOR_v1c01560).
9. 2-Phospho-D-glycerate <=> Phosphoenolpyruvate. 2-Phospho-D-glycerate <=> Phosphoenolpyruvate + H2O (R00658, EC 4.2.1.11). Catalysed by enolase 1/2/3: eno (SFLOR_v1c02330).
10. Phosphoenolpyruvate => Pyruvate. ATP + Pyruvate <=> ADP + Phosphoenolpyruvate (R00200, EC 2.7.1.40). Catalysed by pyruvate kinase: pyk (SFLOR_v1c02380), pyk (SFLOR_v1c02390).

[Pyruvate oxidation, pyruvate => acetyl-CoA (module M00307, complete in this genome)]
1. Pyruvate + Thiamin diphosphate => 2-(alpha-Hydroxyethyl)thiamine diphosphate. Pyruvate + Thiamin diphosphate <=> 2-(alpha-Hydroxyethyl)thiamine diphosphate + CO2 (R00014, EC 1.2.4.1). Catalysed by pyruvate dehydrogenase E1 component subunit alpha: pdhA (SFLOR_v1c10640); pyruvate dehydrogenase E1 component subunit beta: pdhB (SFLOR_v1c10630).
2. 2-(alpha-Hydroxyethyl)thiamine diphosphate + Enzyme N6-(lipoyl)lysine <=> [Dihydrolipoyllysine-residue acetyltransferase] S-acetyldihydrolipoyllysine + Thiamin diphosphate (R03270, EC 1.2.4.1). Catalysed by pyruvate dehydrogenase E1 component subunit alpha: pdhA; pyruvate dehydrogenase E1 component subunit beta: pdhB.
3. [Dihydrolipoyllysine-residue acetyltransferase] S-acetyldihydrolipoyllysine <=> Acetyl-CoA + Enzyme N6-(dihydrolipoyl)lysine. Acetyl-CoA + Enzyme N6-(dihydrolipoyl)lysine <=> CoA + [Dihydrolipoyllysine-residue acetyltransferase] S-acetyldihydrolipoyllysine (R02569, EC 2.3.1.12). Catalysed by pyruvate dehydrogenase E2 component (dihydrolipoyllysine-residue acetyltransferase): pdhC (SFLOR_v1c10620).
Alternative to steps 1-3: Pyruvate => Acetyl-CoA. Pyruvate + CoA + NAD+ <=> Acetyl-CoA + CO2 + NADH + H+ (R00209, EC 1.2.1.104). Catalysed by pyruvate dehydrogenase E1 component subunit alpha: pdhA; pyruvate dehydrogenase E1 component subunit beta: pdhB; dihydrolipoyl dehydrogenase: pdhD (SFLOR_v1c10610); pyruvate dehydrogenase E2 component (dihydrolipoyllysine-residue acetyltransferase): pdhC.
4. Enzyme N6-(dihydrolipoyl)lysine <=> Enzyme N6-(lipoyl)lysine. Enzyme N6-(dihydrolipoyl)lysine + NAD+ <=> Enzyme N6-(lipoyl)lysine + NADH + H+ (R07618, EC 1.8.1.4). Catalysed by dihydrolipoyl dehydrogenase: pdhD.

[Further reactions]
D-Fructose 1,6-bisphosphate => D-Fructose 6-phosphate. D-Fructose 1,6-bisphosphate + H2O <=> D-Fructose 6-phosphate + Orthophosphate (R00762, EC 3.1.3.11). Catalysed by fructose-1,6-bisphosphatase II: glpX (SFLOR_v1c03120).
beta-D-Glucose => beta-D-Glucose 6-phosphate. ATP + beta-D-Glucose <=> ADP + beta-D-Glucose 6-phosphate (R01600, EC 2.7.1.2). Catalysed by glucokinase: glk.
alpha-D-Glucose 6-phosphate <=> beta-D-Glucose 6-phosphate (R02739, EC 5.3.1.9). Catalysed by glucose-6-phosphate isomerase: pgi.
alpha-D-Glucose 6-phosphate <=> beta-D-Fructose 6-phosphate (R02740, EC 5.3.1.9). Catalysed by glucose-6-phosphate isomerase: pgi.
D-Glyceraldehyde 3-phosphate => 3-Phospho-D-glycerate. D-Glyceraldehyde 3-phosphate + NADP+ + H2O <=> 3-Phospho-D-glycerate + NADPH + H+ (R01058, EC 1.2.1.9). Catalysed by glyceraldehyde-3-phosphate dehydrogenase (NADP+): gapN (SFLOR_v1c08460).
(S)-Lactate <=> Pyruvate. (S)-Lactate + NAD+ <=> Pyruvate + NADH + H+ (R00703, EC 1.1.1.27). Catalysed by L-lactate dehydrogenase: ldh (SFLOR_v1c10050).
D-Glucose 1-phosphate <=> alpha-D-Glucose 6-phosphate (R00959, EC 5.4.2.2). Catalysed by phosphoglucomutase: manB (SFLOR_v1c03370).
D-Glucose => alpha-D-Glucose 6-phosphate. Protein N(pi)-phospho-L-histidine + D-Glucose <=> Protein histidine + alpha-D-Glucose 6-phosphate (R02738, EC 2.7.1.199). Catalysed by sugar PTS system EIIA component: crr (SFLOR_v1c01070); glucose PTS system EIICB or EIICBA component: ptsG (SFLOR_v1c01640), ptsG (SFLOR_v1c04800); maltose/glucose PTS system EIICB component: malX (SFLOR_v1c05110).
Salicin => Salicin 6-phosphate. Protein N(pi)-phospho-L-histidine + Salicin <=> Protein histidine + Salicin 6-phosphate (R04394, EC 2.7.1.-). Catalysed by sugar PTS system EIIA component: crr.
Salicin 6-phosphate => beta-D-Glucose 6-phosphate. Salicin 6-phosphate + H2O <=> Salicyl alcohol + beta-D-Glucose 6-phosphate (R05134, EC 3.2.1.86). Catalysed by 6-phospho-beta-glucosidase: bglA (SFLOR_v1c06370), bglA (SFLOR_v1c06400), bglA (SFLOR_v1c06610), bglA (SFLOR_v1c06820), bglA (SFLOR_v1c02580), bglA (SFLOR_v1c04470).
Arbutin => Arbutin 6-phosphate. Protein N(pi)-phospho-L-histidine + Arbutin <=> Protein histidine + Arbutin 6-phosphate (R05132, EC 2.7.1.-). Catalysed by sugar PTS system EIIA component: crr.
Arbutin 6-phosphate => beta-D-Glucose 6-phosphate. Arbutin 6-phosphate + H2O <=> Hydroquinone + beta-D-Glucose 6-phosphate (R05133, EC 3.2.1.86). Catalysed by 6-phospho-beta-glucosidase: bglA.

[Modules complete in this genome]
Glycolysis, core module involving three-carbon compounds (M00002)
Glycolysis (Embden-Meyerhof pathway), glucose => pyruvate (M00001)
Pyruvate oxidation, pyruvate => acetyl-CoA (M00307)
